Organism: Aquibium oceanicum. Proteins placed by automatic annotation (unreviewed entries).

Member: ureidoglycolate lyase (EC 4.3.2.3). Genes: allA (BSQ44_22550, A0A1L3SWX4)
  (S)-ureidoglycolate = urea + glyoxylate [RHEA:11304]

Pathway: (S)-allantoin degradation (nitrogen metabolism) in Aquibium oceanicum.
